Selenocysteinyl-tRNA(Sec) biosynthesis in Anopheles sinensis

Class: Aminoacyl-tRNA biosynthesis. Proteins placed by automatic annotation (unreviewed entries).

Sub-pathway: selenocysteinyl-tRNA(Sec) from L-seryl-tRNA(Sec) (archaeal/eukaryal route)
Step 2 of 2: O-phospho-L-seryl-tRNA(Sec):L-selenocysteinyl-tRNA synthase (EC 2.9.1.2). Genes: ASIC008412 (A0A084VSC5)
  O-phospho-L-seryl-tRNA(Sec) + selenophosphate + H2O = L-selenocysteinyl-tRNA(Sec) + 2 phosphate [RHEA:25041]
